CTP biosynthesis via de novo pathway in Flagellimonas lutimaris

Class: Pyrimidine metabolism. Proteins placed by automatic annotation (unreviewed entries).

Sub-pathway: UDP from UMP (UMPK route)
Step 1 of 1: UMP kinase (EC 2.7.4.22). Genes: pyrH (D2V08_08495, A0A3A1NEZ9)
  UMP + ATP = UDP + ADP [RHEA:24400]

Sub-pathway: CTP from UDP
Step 2 of 2: CTP synthase (glutamine hydrolyzing) (EC 6.3.4.2). Genes: pyrG (D2V08_14300, A0A3A1N6A2)
  UTP + L-glutamine + ATP + H2O = CTP + L-glutamate + ADP + phosphate + 2 H(+) [RHEA:26426]
  L-glutamine + H2O = L-glutamate + NH4(+) [RHEA:15889]
  UTP + NH4(+) + ATP = CTP + ADP + phosphate + 2 H(+) [RHEA:16597]
